2-deoxy-D-ribose 1-phosphate degradation in Lapidilactobacillus concavus DSM 17758

Class: Carbohydrate degradation. Proteins placed by automatic annotation (unreviewed entries).

Sub-pathway: D-glyceraldehyde 3-phosphate and acetaldehyde from 2-deoxy-alpha-D-ribose 1-phosphate
Step 2 of 2: deoxyribose-phosphate aldolase (EC 4.1.2.4). Genes: deoC (FC15_GL000443, A0A0R1WAE9)
  2-deoxy-D-ribose 5-phosphate = D-glyceraldehyde 3-phosphate + acetaldehyde [RHEA:12821]
